PpGpp biosynthesis in Staphylococcus carnosus subsp. carnosus TM300

Class: Purine metabolism. Proteins placed by automatic annotation (unreviewed entries).

Sub-pathway: ppGpp from GTP
Step 1 of 2: GTP diphosphokinase (EC 2.7.6.5). Genes: relA (Sca_1245, B9DNG2)
  GTP + ATP = guanosine 3'-diphosphate 5'-triphosphate + AMP [RHEA:22088]

Not placed at a step:
Other members. Genes: Sca_0607 (B9DIP4), Sca_1954 (B9DL21)
